Thiamine metabolism in unclassified Lachnospiraceae (metagenomic species pangenome msp_0496)
Subsystem of Gut microbiome atlas model msp_0496, a genome-scale metabolic model of unclassified Lachnospiraceae (metagenomic species pangenome msp_0496). It holds 10 reactions.
The model file names no subsystems; reactions are grouped by the subsystem or pathway that their identifiers have in BiGG, VMH, KEGG or MetaCyc, so a group may be only a fragment of its pathway.

- ATP + Toxopyrimidine -> ADP + 4-Amino-5-phosphomethyl-2-methylpyrimidine in the cytosol. ATP:4-amino-5-hydroxymethyl-2-methylpyrimidine 5-phosphotransferase (EC 2.7.1.49), no gene assigned.
- ATP + 4-Amino-5-phosphomethyl-2-methylpyrimidine <-> ADP + 4-Amino-2-methyl-5-diphosphomethylpyrimidine in the cytosol. ATP:4-amino-2-methyl-5-phosphomethylpyrimidine phosphotransferase (EC 2.7.4.7), no gene assigned.
- H+ + 4-Methyl-5--2-phosphoethyl-thiazole + 4-Amino-2-methyl-5-diphosphomethylpyrimidine <-> PPi + Thiamine phosphate in the cytosol. 2-Methyl-4-amino-5-hydroxymethylpyrimidine-diphosphate:4-methyl-5- (EC 2.5.1.3), no gene assigned.
- H2O + Thiamine phosphate -> Phosphate + H+ + Thiamin in the cytosol. thiamin phosphatase, extracellular (EC 3.1.3.-, 3.1.3.2), no gene assigned.
- ATP + Thiamin -> AMP + TPP in the cytosol. ATP:thiamin pyrophosphotransferase (EC 2.7.6.2), no gene assigned.
- H2O + TPP -> Phosphate + H+ + Thiamine phosphate in the cytosol. Thiamin diphosphate phosphohydrolase (EC 3.6.1.15), no gene assigned.
- ATP + TPP <-> ADP + Thiamin triphosphate in the cytosol. ATP:thiamin pyrophosphotransferase (EC 2.7.4.15, 2.7.6.2), no gene assigned.
- ATP + 4-Methyl-5--2-hydroxyethyl-thiazole -> ADP + 4-Methyl-5--2-phosphoethyl-thiazole in the cytosol. ATP:4-methyl-5-(2-hydroxyethyl)-thiazole 2-phosphotransferase (EC 2.7.1.50), no gene assigned.
- Pyruvate + H+ + Glyceraldehyde3-phosphate -> CO2 + 1-deoxy-D-xylulose5-phosphate in the cytosol. 1-Deoxy-D-xylulose-5-phosphate pyruvate-lyase (carboxylating) (EC 2.2.1.7), no gene assigned.
- L-Cysteine + C15811 <-> L-Alanine + C15812 in the cytosol. L-cysteine:[ThiI] sulfurtransferase (EC 2.8.1.7), no gene assigned.